D-Amino acid metabolism - Enterobacter sichuanensis
KEGG pathway esh00470
Organism: Enterobacter sichuanensis (Prokaryotes > Bacteria > Enterobacteria > Enterobacter)
The steps and any description are KEGG's general ones. This genome's genes are matched to them by orthology.
Class: Metabolism > Metabolism of other amino acids

Reactions:
- L-Arginine <=> D-Arginine (R00567, EC 5.1.1.10). Catalysed by amino-acid racemase: C1N69_18595.
- L-Alanine <=> D-Alanine (R00401, EC 5.1.1.1). Catalysed by alanine racemase: alr (C1N69_01545), alr (C1N69_13435).
- D-Alanine => D-Alanyl-D-alanine. ATP + 2 D-Alanine <=> ADP + Orthophosphate + D-Alanyl-D-alanine (R01150, EC 6.3.2.4). Catalysed by D-alanine-D-alanine ligase: ddl (C1N69_03550), C1N69_04655.
- D-Alanine => O-D-Alanyl-poly(ribitol phosphate). ATP + D-Alanine + Poly(ribitol phosphate) <=> AMP + Diphosphate + O-D-Alanyl-poly(ribitol phosphate) (R02718, EC 6.1.1.13). Catalysed by D-alanine--poly(phosphoribitol) ligase subunit 1: C1N69_07845; D-alanine--poly(phosphoribitol) ligase subunit 2: C1N69_07840.
- L-Glutamine <=> D-Glutamine (R00579, EC 5.1.1.10). Catalysed by amino-acid racemase: C1N69_18595.
- D-Glutamine => D-Glutamate. D-Glutamine + H2O <=> D-Glutamate + Ammonia (R01579, EC 3.5.1.2). Catalysed by glutaminase: C1N69_07880, C1N69_11180.
- D-Glutamate => UDP-N-acetylmuramoyl-L-alanyl-D-glutamate. ATP + UDP-N-acetylmuramoyl-L-alanine + D-Glutamate <=> ADP + Orthophosphate + UDP-N-acetylmuramoyl-L-alanyl-D-glutamate (R02783, EC 6.3.2.9). Catalysed by UDP-N-acetylmuramoylalanine--D-glutamate ligase: C1N69_03530.
- N-Acetyl-D-glutamate <=> N-Acetyl-L-glutamate (R13097, EC 5.1.1.25). Catalysed by L-Ala-D/L-Glu epimerase / N-acetyl-D-glutamate racemase: C1N69_12295.
- L-Glutamate <=> D-Glutamate (R00260, EC 5.1.1.3). Catalysed by glutamate racemase: C1N69_22370.
- L-Serine <=> D-Serine (R00589, EC 5.1.1.10). Catalysed by amino-acid racemase: C1N69_18595.
- D-Serine <=> Pyruvate. D-Serine <=> Pyruvate + Ammonia (R00221, EC 4.3.1.18). Catalysed by D-serine dehydratase: dsdA (C1N69_00115).
- L-Ornithine <=> D-Ornithine (R00672, EC 5.1.1.10). Catalysed by amino-acid racemase: C1N69_18595.
- D-Phenylalanine => Phenylpyruvate. D-Phenylalanine + H2O + Quinone <=> Phenylpyruvate + Ammonia + Hydroquinone (R01374, EC 1.4.5.1). Catalysed by D-amino-acid dehydrogenase: C1N69_13440.
- L-Cysteine <=> D-Cysteine (R00903, EC 5.1.1.10). Catalysed by amino-acid racemase: C1N69_18595.
- D-Cysteine => Pyruvate. D-Cysteine + H2O <=> Hydrogen sulfide + Ammonia + Pyruvate (R01874, EC 4.4.1.15). Catalysed by D-cysteine desulfhydrase: C1N69_14135.
- LL-2,6-Diaminoheptanedioate <=> meso-2,6-Diaminoheptanedioate (R02735, EC 5.1.1.7). Catalysed by diaminopimelate epimerase: C1N69_22115.
- meso-2,6-Diaminoheptanedioate => L-Lysine. meso-2,6-Diaminoheptanedioate <=> L-Lysine + CO2 (R00451, EC 4.1.1.20). Catalysed by diaminopimelate decarboxylase: C1N69_18585.
- L-Lysine <=> D-Lysine (R00460, EC 5.1.1.10). Catalysed by amino-acid racemase: C1N69_18595.

Compounds on the reference map, across all species:
Pyruvate; L-Glutamate; 2-Oxoglutarate; Oxaloacetate; Glycine; L-Alanine; L-Lysine; L-Aspartate; L-Arginine; L-Glutamine; L-Serine; L-Methionine; L-Ornithine; L-Phenylalanine; Acetaldehyde; L-Cysteine; D-Alanine; Putrescine; L-Histidine; L-Proline; Phenylpyruvate; L-Threonine; D-Glutamate; D-Aspartate; 5-Aminopentanoate; 2,5-Dioxopentanoate; D-Ornithine; N-Acetyl-L-glutamate; LL-2,6-Diaminoheptanedioate; meso-2,6-Diaminoheptanedioate; UDP-N-acetylmuramoyl-L-alanyl-D-glutamate; D-Lysine; D-Serine; D-Proline; D-Arginine; D-Cysteine; D-Glutamine; D-Threonine; D-Methionine; D-Alanyl-D-alanine; 5-Amino-2-oxopentanoic acid; Hydroxyproline; 4-Methylthio-2-oxobutanoic acid; Bacitracin; Cadaverine; D-Lombricine; 5-Oxo-D-proline; D-Phenylalanine; N-Phospho-D-lombricine; 6-Amino-2-oxohexanoate; 2-Amino-4-oxopentanoic acid; cis-4-Hydroxy-D-proline; 1-Pyrroline-2-carboxylate; 5-Guanidino-2-oxopentanoate; 5-D-Glutamyl-D-glutamyl-peptide; (2R,4S)-2,4-Diaminopentanoate; O-D-Alanyl-poly(ribitol phosphate); 1-Pyrroline-4-hydroxy-2-carboxylate; D-Alanyl-alanyl-poly(glycerolphosphate); (2R,5S)-2,5-Diaminohexanoate; N-Acetyl-D-phenylalanine; 2-Amino-5-oxohexanoate; Linatine; 2-Oxo-4-hydroxy-5-aminovalerate; Pyrrole-2-carboxylate; D-Histidine; Staphylopine; (2S)-2-Amino-4-{[(1R)-1-carboxy-2-(1H-imidazol-4-yl)ethyl]amino}butanoate; N-Acetyl-D-glutamate

Related pathways:
- Glycolysis / Gluconeogenesis; Citrate cycle (TCA cycle); Alanine, aspartate and glutamate metabolism; Glycine, serine and threonine metabolism; Cysteine and methionine metabolism; Lysine biosynthesis; Lysine degradation; Arginine and proline metabolism; Histidine metabolism; Phenylalanine metabolism; Peptidoglycan biosynthesis; Pyruvate metabolism
